Fatty acid biosynthesis in Neogale vison

Class: Lipid metabolism. Proteins placed by automatic annotation (unreviewed entries).

Member: 3-hydroxyacyl-[acyl-carrier-protein] dehydratase (EC 4.2.1.59); 3-oxoacyl-[acyl-carrier-protein] reductase (EC 1.1.1.100); beta-ketoacyl-[acyl-carrier-protein] synthase I (EC 2.3.1.41); [acyl-carrier-protein] S-malonyltransferase (EC 2.3.1.39); enoyl-[acyl-carrier-protein] reductase (NADPH, Re-specific) (EC 1.3.1.39); enoyl-[acyl-carrier-protein] reductase (EC 1.3.1.104); [acyl-carrier-protein] S-acetyltransferase (EC 2.3.1.38); oleoyl-[acyl-carrier-protein] hydrolase (EC 3.1.2.14). Genes: FASN (A0A8C7BEP8)
  a (3R)-hydroxyacyl-[ACP] = a (2E)-enoyl-[ACP] + H2O [RHEA:13097]
  (3R)-hydroxydecanoyl-[ACP] = (2E)-decenoyl-[ACP] + H2O [RHEA:41860]
  a (3R)-hydroxyacyl-[ACP] + NADP(+) = a 3-oxoacyl-[ACP] + NADPH + H(+) [RHEA:17397]
  a fatty acyl-[ACP] + malonyl-[ACP] + H(+) = a 3-oxoacyl-[ACP] + holo-[ACP] + CO2 [RHEA:22836]
  holo-[ACP] + malonyl-CoA = malonyl-[ACP] + CoA [RHEA:41792]
  octanoyl-[ACP] + malonyl-[ACP] + H(+) = 3-oxodecanoyl-[ACP] + holo-[ACP] + CO2 [RHEA:41852]
  dodecanoyl-[ACP] + malonyl-[ACP] + H(+) = 3-oxotetradecanoyl-[ACP] + holo-[ACP] + CO2 [RHEA:41884]
  decanoyl-[ACP] + malonyl-[ACP] + H(+) = 3-oxododecanoyl-[ACP] + holo-[ACP] + CO2 [RHEA:41868]
  tetradecanoyl-[ACP] + malonyl-[ACP] + H(+) = 3-oxohexadecanoyl-[ACP] + holo-[ACP] + CO2 [RHEA:41900]
  hexanoyl-[ACP] + malonyl-[ACP] + H(+) = 3-oxooctanoyl-[ACP] + holo-[ACP] + CO2 [RHEA:41836]
  butanoyl-[ACP] + malonyl-[ACP] + H(+) = 3-oxohexanoyl-[ACP] + holo-[ACP] + CO2 [RHEA:41820]
  a 2,3-saturated acyl-[ACP] + NADP(+) = a (2E)-enoyl-[ACP] + NADPH + H(+) [RHEA:22564]
  (3R)-hydroxyhexadecanoyl-[ACP] = (2E)-hexadecenoyl-[ACP] + H2O [RHEA:41908]
  (3R)-hydroxyoctanoyl-[ACP] = (2E)-octenoyl-[ACP] + H2O [RHEA:41844]
  (3R)-hydroxytetradecanoyl-[ACP] = (2E)-tetradecenoyl-[ACP] + H2O [RHEA:41892]
  3-oxohexadecanoyl-[ACP] + NADPH + H(+) = (3R)-hydroxyhexadecanoyl-[ACP] + NADP(+) [RHEA:41904]
  (3R)-hydroxyhexanoyl-[ACP] = (2E)-hexenoyl-[ACP] + H2O [RHEA:41828]
  3-oxodecanoyl-[ACP] + NADPH + H(+) = (3R)-hydroxydecanoyl-[ACP] + NADP(+) [RHEA:41856]
  3-oxohexanoyl-[ACP] + NADPH + H(+) = (3R)-hydroxyhexanoyl-[ACP] + NADP(+) [RHEA:41824]
  hexadecanoyl-[ACP] + malonyl-[ACP] + H(+) = 3-oxooctadecanoyl-[ACP] + holo-[ACP] + CO2 [RHEA:41916]
  (3R)-hydroxybutanoyl-[ACP] = (2E)-butenoyl-[ACP] + H2O [RHEA:41808]
  (2E)-butenoyl-[ACP] + NADPH + H(+) = butanoyl-[ACP] + NADP(+) [RHEA:41812]
  3-oxooctanoyl-[ACP] + NADPH + H(+) = (3R)-hydroxyoctanoyl-[ACP] + NADP(+) [RHEA:41840]
  3-oxobutanoyl-[ACP] + NADPH + H(+) = (3R)-hydroxybutanoyl-[ACP] + NADP(+) [RHEA:41804]
  (3R)-hydroxydodecanoyl-[ACP] = (2E)-dodecenoyl-[ACP] + H2O [RHEA:41876]
  (2E)-octenoyl-[ACP] + NADPH + H(+) = octanoyl-[ACP] + NADP(+) [RHEA:41848]
  (3R)-hydroxyoctadecanoyl-[ACP] = (2E)-octadecenoyl-[ACP] + H2O [RHEA:41924]
  (2E)-decenoyl-[ACP] + NADPH + H(+) = decanoyl-[ACP] + NADP(+) [RHEA:41864]
  (2E)-dodecenoyl-[ACP] + NADPH + H(+) = dodecanoyl-[ACP] + NADP(+) [RHEA:41880]
  (2E)-tetradecenoyl-[ACP] + NADPH + H(+) = tetradecanoyl-[ACP] + NADP(+) [RHEA:41896]
  3-oxododecanoyl-[ACP] + NADPH + H(+) = (3R)-hydroxydodecanoyl-[ACP] + NADP(+) [RHEA:41872]
  (2E)-octadecenoyl-[ACP] + NADPH + H(+) = octadecanoyl-[ACP] + NADP(+) [RHEA:41928]
  holo-[ACP] + acetyl-CoA = acetyl-[ACP] + CoA [RHEA:41788]
  hexadecanoyl-[ACP] + H2O = hexadecanoate + holo-[ACP] + H(+) [RHEA:41932]
  tetradecanoyl-[ACP] + H2O = tetradecanoate + holo-[ACP] + H(+) [RHEA:30123]
  (2E)-hexenoyl-[ACP] + NADPH + H(+) = hexanoyl-[ACP] + NADP(+) [RHEA:41832]
  (2E)-hexadecenoyl-[ACP] + NADPH + H(+) = hexadecanoyl-[ACP] + NADP(+) [RHEA:41912]
  3-oxooctadecanoyl-[ACP] + NADPH + H(+) = (3R)-hydroxyoctadecanoyl-[ACP] + NADP(+) [RHEA:41920]
  acetyl-[ACP] + malonyl-[ACP] + H(+) = 3-oxobutanoyl-[ACP] + holo-[ACP] + CO2 [RHEA:41800]
  3-oxotetradecanoyl-[ACP] + NADPH + H(+) = (3R)-hydroxytetradecanoyl-[ACP] + NADP(+) [RHEA:41888]
Member: beta-ketoacyl-[acyl-carrier-protein] synthase I (EC 2.3.1.41). Genes: OXSM (U6CRM9)
  a fatty acyl-[ACP] + malonyl-[ACP] + H(+) = a 3-oxoacyl-[ACP] + holo-[ACP] + CO2 [RHEA:22836]
  hexanoyl-[ACP] + malonyl-[ACP] + H(+) = 3-oxooctanoyl-[ACP] + holo-[ACP] + CO2 [RHEA:41836]
  tetradecanoyl-[ACP] + malonyl-[ACP] + H(+) = 3-oxohexadecanoyl-[ACP] + holo-[ACP] + CO2 [RHEA:41900]
  octanoyl-[ACP] + malonyl-[ACP] + H(+) = 3-oxodecanoyl-[ACP] + holo-[ACP] + CO2 [RHEA:41852]
  decanoyl-[ACP] + malonyl-[ACP] + H(+) = 3-oxododecanoyl-[ACP] + holo-[ACP] + CO2 [RHEA:41868]
  dodecanoyl-[ACP] + malonyl-[ACP] + H(+) = 3-oxotetradecanoyl-[ACP] + holo-[ACP] + CO2 [RHEA:41884]
  butanoyl-[ACP] + malonyl-[ACP] + H(+) = 3-oxohexanoyl-[ACP] + holo-[ACP] + CO2 [RHEA:41820]
Member: very-long-chain 3-oxoacyl-CoA synthase (EC 2.3.1.199). Genes: ELOV4 (U6CRT1), ELOV7 (U6CWR1), ELOVL1 (A0A8C7BIP0), ELOVL4 (A0A8C7BU29)
  a very-long-chain acyl-CoA + malonyl-CoA + H(+) = a very-long-chain 3-oxoacyl-CoA + CO2 + CoA [RHEA:32727]
Member: [acyl-carrier-protein] S-malonyltransferase (EC 2.3.1.39). Genes: FAS (U6D0A9), FABD (U6D728)
  holo-[ACP] + malonyl-CoA = malonyl-[ACP] + CoA [RHEA:41792]
Member: very-long-chain (3R)-3-hydroxyacyl-CoA dehydratase (EC 4.2.1.134). Genes: HACD3 (U6CRS0), HACD4 (U6DAQ9), HACD2 (U6DNS1), ENSNVIG00000001945.1 (A0A8C7A660), ENSNVIG00000012558.1 (A0A8C7B0E8)
  a very-long-chain (3R)-3-hydroxyacyl-CoA = a very-long-chain (2E)-enoyl-CoA + H2O [RHEA:45812]
  (3R)-hydroxyhexadecanoyl-CoA = (2E)-hexadecenoyl-CoA + H2O [RHEA:39159]
Other members. Genes: HACD3 (A0A8C7BQS8), ELOVL4 (A0A8C7C3E6), ELOVL7 (A0A8C7EN55), OXSM (A0A8C7EU80)
